Coenzyme metabolism > FMN/FAD biosynthesis > pyrimidine phosphatase (PyrP)
Eucalyptus grandis, MapMan bin assignment (PLAZA 5.0)

Identifier: 7.10.6
Parent bin: Coenzyme metabolism > FMN/FAD biosynthesis

Genes assigned to this bin (1):
- LOC104441750 (5-amino-6-(5-phospho-D-ribitylamino)uracil phosphatase, chloroplastic)
